MapMan bin: Protein biosynthesis > organelle machinery > plastidial ribosome > large ribosomal subunit proteome > component psRPL10 or mtRPL10
Species: Avicennia marina
Database: MapMan bin assignment (PLAZA 5.0)
Identifier: 17.7.2.1.8
Parent bin: Protein biosynthesis > organelle machinery > plastidial ribosome > large ribosomal subunit proteome

Genes assigned to this bin (1):
- MSTRG.9197
